Tricarboxylic acid cycle in Kribbella kalugense

Class: Carbohydrate metabolism. Proteins placed by automatic annotation (unreviewed entries).

Sub-pathway: isocitrate from oxaloacetate
Step 1 of 2: citrate synthase (unknown stereospecificity) (EC 2.3.3.16); citrate (Si)-synthase (EC 2.3.3.1). Genes: EV650_3626 (A0A4R7ZIH2), EV650_7787 (A0A4V3G676)
  oxaloacetate + acetyl-CoA + H2O = citrate + CoA + H(+) [RHEA:16845]
Step 2 of 2: aconitate hydratase (EC 4.2.1.3). Genes: EV650_1782 (A0A4V3G8G9), EV650_3303 (A0A4V3G8V8)
  citrate = D-threo-isocitrate [RHEA:10336]

Sub-pathway: succinyl-CoA from 2-oxoglutarate (dehydrogenase route)
Step 1 of 1: dihydrolipoyllysine-residue succinyltransferase (EC 2.3.1.61); oxoglutarate dehydrogenase (succinyl-transferring) (EC 1.2.4.2). Genes: EV650_6194 (A0A4V3G7M4)
  N(6)-[(R)-dihydrolipoyl]-L-lysyl-[protein] + succinyl-CoA = N(6)-[(R)-S(8)-succinyldihydrolipoyl]-L-lysyl-[protein] + CoA [RHEA:15213]
  N(6)-[(R)-lipoyl]-L-lysyl-[protein] + 2-oxoglutarate + H(+) = N(6)-[(R)-S(8)-succinyldihydrolipoyl]-L-lysyl-[protein] + CO2 [RHEA:12188]

Sub-pathway: succinate from succinyl-CoA (ligase route)
Step 1 of 1: succinate--CoA ligase (ADP-forming) (EC 6.2.1.5); succinate--CoA ligase (GDP-forming) (EC 6.2.1.4). Genes: sucC (EV650_6877, A0A4R7ZEA1), sucD (EV650_2980, A0A4R8A1P4), sucC (EV650_2979, A0A4R8A1Q6), sucD (EV650_6876, A0A4V6Q8A3)
  succinate + ATP + CoA = succinyl-CoA + ADP + phosphate [RHEA:17661]
  GTP + succinate + CoA = succinyl-CoA + GDP + phosphate [RHEA:22120]

Sub-pathway: fumarate from succinate (eukaryal route)
Step 1 of 1: succinate dehydrogenase (EC 1.3.5.1). Genes: EV650_6807 (A0A4R7ZE36)
  a quinone + succinate = fumarate + a quinol [RHEA:40523]

Sub-pathway: (S)-malate from fumarate
Step 1 of 1: fumarate hydratase (EC 4.2.1.2). Genes: fumC (EV650_7052, A0A4R7ZER0)
  (S)-malate = fumarate + H2O [RHEA:12460]

Not placed at a step:
Other members. Genes: EV650_7786 (A0A4R7Z9S9), EV650_7395 (A0A4R7ZHN3), EV650_0598 (A0A4R7ZXV6)
